Citric acid cycle in Bifidobacterium longum subsp longum NCIMB8809
Subsystem of AGORA2 Bifidobacterium longum subsp longum NCIMB8809, a genome-scale metabolic model of Bifidobacterium longum subsp longum NCIMB8809, version 2.01. It holds 13 reactions and 6 genes.

1. aconitase (half-reaction A, Citrate hydro-lyase) (ACONTa), EC 4.2.1.3
   Citrate <-> cis-Aconitate + Water  (cytosol)
   Genes: unknown gene and Bifidobacterium_longum_subsp_longum_NCIMB8809__.RAST.CDS.1148

2. aconitase (half-reaction B, Isocitrate hydro-lyase) (ACONTb), EC 4.2.1.3
   cis-Aconitate + Water <-> Isocitrate  (cytosol)
   Genes: Bifidobacterium_longum_subsp_longum_NCIMB8809__.RAST.CDS.1148 and unknown gene

3. Oxaloacetate synthase, reversible (OAASr), EC 2.3.3.1, 2.3.3.3, 4.1.3.7
   Citrate + Coenzyme A + proton <-> Acetyl-CoA + Water + Oxaloacetate  (cytosol)
   Genes: Bifidobacterium_longum_subsp_longum_NCIMB8809__.RAST.CDS.1506

4. Malate Dehydrogenase (MDH), EC 1.1.1.299, 1.1.1.37
   L-malate + Nicotinamide adenine dinucleotide <-> proton + Nicotinamide adenine dinucleotide - reduced + Oxaloacetate  (cytosol)

5. phosphoenolpyruvate carboxykinase (PPCK), EC 4.1.1.49
   ATP + Oxaloacetate -> ADP + Carbon dioxide + Phosphoenolpyruvate  (cytosol)

6. succinate dehyrdogenase (SUCD4), EC 1.3.99.1
   Flavin adenine dinucleotide reduced + Ubiquinone-8 <-> Flavin adenine dinucleotide oxidized + Ubiquinol-8  (cytosol)
   Genes: Bifidobacterium_longum_subsp_longum_NCIMB8809__.RAST.CDS.709 and Bifidobacterium_longum_subsp_longum_NCIMB8809__.RAST.CDS.708

7. fumarate reductase (FRD2), EC 1.3.99.1
   Fumarate + Menaquinol 8 -> Menaquinone 8 + Succinate  (cytosol)
   Genes: Bifidobacterium_longum_subsp_longum_NCIMB8809__.RAST.CDS.709 or (Bifidobacterium_longum_subsp_longum_NCIMB8809__.RAST.CDS.708 and Bifidobacterium_longum_subsp_longum_NCIMB8809__.RAST.CDS.709)

8. succinate dehydrogenase (SUCD1), EC 1.3.5.2
   Flavin adenine dinucleotide oxidized + Succinate <-> Flavin adenine dinucleotide reduced + Fumarate  (cytosol)
   Genes: Bifidobacterium_longum_subsp_longum_NCIMB8809__.RAST.CDS.709 and Bifidobacterium_longum_subsp_longum_NCIMB8809__.RAST.CDS.708 and unknown gene

9. fumarate reductase (FRD3), EC 1.3.99.1
   2-Demethylmenaquinol 8 + Fumarate -> 2-Demethylmenaquinone 8 + Succinate  (cytosol)
   Genes: Bifidobacterium_longum_subsp_longum_NCIMB8809__.RAST.CDS.709 or (Bifidobacterium_longum_subsp_longum_NCIMB8809__.RAST.CDS.709 and Bifidobacterium_longum_subsp_longum_NCIMB8809__.RAST.CDS.708)

10. succinate dehydrogenase (irreversible) (SUCDi), EC 1.3.5.2
   Ubiquinone-8 + Succinate -> Fumarate + Ubiquinol-8  (cytosol)
   Genes: Bifidobacterium_longum_subsp_longum_NCIMB8809__.RAST.CDS.709 or (Bifidobacterium_longum_subsp_longum_NCIMB8809__.RAST.CDS.709 and Bifidobacterium_longum_subsp_longum_NCIMB8809__.RAST.CDS.708)

11. fumarate reductase (FRD7), EC 1.3.99.1
   Fumarate + Ubiquinol-8 -> Ubiquinone-8 + Succinate  (cytosol)

12. succinyl-CoA synthetase (ADP-forming) (SUCOAS), EC 6.2.1.5
   ATP + Coenzyme A + Succinate <-> ADP + hydrogenphosphate + Succinyl-CoA  (cytosol)
   Genes: Bifidobacterium_longum_subsp_longum_NCIMB8809__.RAST.CDS.948 and Bifidobacterium_longum_subsp_longum_NCIMB8809__.RAST.CDS.947

13. Fumarase (FUM), EC 4.2.1.2
   Fumarate + Water <-> L-malate  (cytosol)